# Predicted complex CHST7-GLT8D2
Organism: Homo sapiens
Complex Portal accession: CPX-10738

Components:
GLT8D2 (Glycosyltransferase 8 domain-containing protein 2, UniProt Q9H1C3)
CHST7 (Carbohydrate sulfotransferase 7, UniProt Q9NS84)

hu.MAP: huMAP3_02494.1
Evidence: machine learning method evidence used in automatic assertion (ECO:0008004)